Glycerophospholipid metabolism in Vibrio renipiscarius

Class: Membrane lipid metabolism. Proteins placed by automatic annotation (unreviewed entries).

Member: glycerol-3-phosphate dehydrogenase [NAD(P)(+)] (EC 1.1.1.94); glycerol-3-phosphate dehydrogenase (NAD(+)) (EC 1.1.1.8). Genes: gpsA (OJ16_10995, A0A0C2JIC2)
  sn-glycerol 3-phosphate + NAD(+) = dihydroxyacetone phosphate + NADH + H(+) [RHEA:11092]
  sn-glycerol 3-phosphate + NADP(+) = dihydroxyacetone phosphate + NADPH + H(+) [RHEA:11096]
